Riboflavin biosynthesis in Hafnia paralvei

Class: Cofactor biosynthesis. Proteins placed by automatic annotation (unreviewed entries).

Sub-pathway: 2-hydroxy-3-oxobutyl phosphate from D-ribulose 5-phosphate
Step 1 of 1: 3,4-dihydroxy-2-butanone-4-phosphate synthase (EC 4.1.99.12). Genes: ribB (CJD50_13860, A0A2A2MB77)
  D-ribulose 5-phosphate = (2S)-2-hydroxy-3-oxobutyl phosphate + formate + H(+) [RHEA:18457]

Sub-pathway: 5-amino-6-(D-ribitylamino)uracil from GTP
Step 1 of 4: GTP cyclohydrolase II (EC 3.5.4.25). Genes: ribA (CJD50_07180, A0A2A2MFA7)
  GTP + 4 H2O = 2,5-diamino-6-hydroxy-4-(5-phosphoribosylamino)-pyrimidine + formate + 2 phosphate + 3 H(+) [RHEA:23704]
Step 2 of 4: diaminohydroxyphosphoribosylaminopyrimidine deaminase (EC 3.5.4.26); 5-amino-6-(5-phosphoribosylamino)uracil reductase (EC 1.1.1.193). Genes: ribD (CJD50_20460, A0A2A2M7D3)
  2,5-diamino-6-hydroxy-4-(5-phosphoribosylamino)-pyrimidine + H2O + H(+) = 5-amino-6-(5-phospho-D-ribosylamino)uracil + NH4(+) [RHEA:21868]
  5-amino-6-(5-phospho-D-ribitylamino)uracil + NADP(+) = 5-amino-6-(5-phospho-D-ribosylamino)uracil + NADPH + H(+) [RHEA:17845]

Sub-pathway: riboflavin from 2-hydroxy-3-oxobutyl phosphate and 5-amino-6-(D-ribitylamino)uracil
Step 1 of 2: 6,7-dimethyl-8-ribityllumazine synthase (EC 2.5.1.78). Genes: ribH (CJD50_20465, A0A2A2M7M9)
  (2S)-2-hydroxy-3-oxobutyl phosphate + 5-amino-6-(D-ribitylamino)uracil = 6,7-dimethyl-8-(1-D-ribityl)lumazine + phosphate + 2 H2O + H(+) [RHEA:26152]
Step 2 of 2: riboflavin synthase (EC 2.5.1.9). Genes: CJD50_07835 (A0A2A2MFZ6)
  2 6,7-dimethyl-8-(1-D-ribityl)lumazine + H(+) = 5-amino-6-(D-ribitylamino)uracil + riboflavin [RHEA:20772]
